A KEGG organism pathway
Organism: Phoxinus phoxinus (Eurasian minnow)
Derived from the reference map by orthology, which does not show that the pathway is active here.
Only part of this genome's gene assignments is listed here.

Reactions
- Retinal => Retinoate. Retinal + NAD+ + H2O <=> Retinoate + NADH + H+ (R02123, EC 1.2.1.36). Catalysed by retinal dehydrogenase: aldh1a2 (306985795), aldh1a3 (307011512).
- Retinoate => all-trans-18-Hydroxyretinoic acid. Retinoate + [Reduced NADPH---hemoprotein reductase] + Oxygen <=> all-trans-18-Hydroxyretinoic acid + [Oxidized NADPH---hemoprotein reductase] + H2O (R08390, EC 1.14.14.-). Catalysed by cytochrome P450 family 26 subfamily B: cyp26b1 (306990753); cytochrome P450 family 26 subfamily C: cyp26c1 (307008921).
- Retinoate => all-trans-4-Hydroxyretinoic acid. Retinoate + [Reduced NADPH---hemoprotein reductase] + Oxygen <=> all-trans-4-Hydroxyretinoic acid + [Oxidized NADPH---hemoprotein reductase] + H2O (R08392, EC 1.14.14.-). Catalysed by cytochrome P450 family 26 subfamily B: cyp26b1; cytochrome P450 family 26 subfamily C: cyp26c1.
- Retinal => Retinoate. Retinal + Oxygen + H2O <=> Retinoate + Hydrogen peroxide (R02125, EC 1.2.3.1). Catalysed by aldehyde oxidase: aox5 (306988511), aox6 (306988512).
- 9-cis-Retinal => 9-cis-Retinoic acid. 9-cis-Retinal + Oxygen + H2O <=> 9-cis-Retinoic acid + Hydrogen peroxide (R08384, EC 1.2.3.1). Catalysed by aldehyde oxidase: aox5, aox6.
- 9-cis-Retinal => 9-cis-Retinoic acid. 9-cis-Retinal + NAD+ + H2O <=> 9-cis-Retinoic acid + NADH + H+ (R08385, EC 1.2.1.36). Catalysed by retinal dehydrogenase: aldh1a2, aldh1a3.
- Retinyl ester => 11-cis-Retinol. Retinyl ester + H2O <=> 11-cis-Retinol + Fatty acid (R08388, EC 3.1.1.64). Catalysed by retinoid isomerohydrolase / lutein isomerase: rpe65a (306999439), LOC307011451 (307011451).

The pathway described above: Retinol metabolism - Phoxinus phoxinus (Eurasian minnow)
KEGG pathway pphx00830
Class: Metabolism > Metabolism of cofactors and vitamins
